Archaella in Capsulimonas corticalis AX-7

Genome GCF_003574315.2 (Other_Bacteria); 1 of 14 orthologous groups present.

- ArlK, Pre-archaellin peptidase ArlK/FlaK/PibD, includes N-terminal A24 peptidase domain (COG6082): D5261_RS24590 (WP_165863912.1, 179 aa)
Not found in this genome: ArlA (COG1681), ArlJ (COG1955), ArlH (COG2874), ArlD (COG3351), ArlC (COG3352), ArlF (COG3353), ArlG (COG3354), AbfR1 (COG3355), ArnR (COG4742), ArlX (COG6090), CheF (COG2469), EarA (COG3373), TbsP (COG6084)
